Organism: Acetobacteroides hydrogenigenes. Proteins placed by automatic annotation (unreviewed entries).

Other members. Genes: CLV25_103108 (A0A4R2EN90)

Pathway: UDP-alpha-D-xylose biosynthesis (nucleotide-sugar biosynthesis) in Acetobacteroides hydrogenigenes.
